Drought escape (DE) via ABA-dependent pathway

Organism: Eragrostis curvula
Source: Plant Reactome R-ECU-9928995

Inferred computationally, by protein orthology, from the curated rice pathway; names of forms and residue numbers follow that pathway's proteins.

Parent pathway: Mild drought

Steps (the source gives no order; links and order are inferred where one step's product is used by another):

1. Expression of bZIP23 (ABA-dependent)
Outputs: EJB05_20171
Takes place in: nucleoplasm
Leads to: step 6, step 2

2. Expression of TOC1 (ABA-dependent)
Outputs: EJB05_20764
Takes place in: nucleoplasm
Positive regulators: EJB05_20171
Leads to: step 4

3. Expression of Ehd2 (ABA-dependent)
Outputs: Homologues of Ehd2
Takes place in: nucleoplasm
Where:
  Homologues of Ehd2 = any of EJB05_22798, EJB05_55451
Leads to: step 4

4. Expression of florigens (ABA-dependent)
Outputs: EJB05_46118
Takes place in: nucleoplasm
Positive regulators: Homologues of Ehd2 | EJB05_20764

5. Expression of PhyB (ABA-dependent)
Outputs: EJB05_06898
Takes place in: nucleoplasm
Negative regulators: ABA
Where:
  ABA = (+)-abscisate
Leads to: step 6

6. Expression of Ghd7 (ABA-dependent)
Outputs: Homologues of Ghd7
Takes place in: nucleoplasm
Positive regulators: EJB05_06898
Negative regulators: EJB05_20171
Where:
  Homologues of Ghd7 = any of EJB05_46909, EJB05_46894

Genes (8): EJB05_06898, EJB05_20171, EJB05_20764, EJB05_22798, EJB05_46118, EJB05_46894, EJB05_46909, EJB05_55451